A KEGG organism pathway
Organism: Arcobacter nitrofigilis (Prokaryotes > Bacteria > Campylobacterota > Arcobacter)
Derived from the reference map by orthology, which does not show that the pathway is active here.

Genes
- Arnit_3029: single-stranded-DNA-specific exonuclease RecJ [K07462; EC 3.1.-.-]
- Arnit_2832: single-strand binding protein [K03111]
- Arnit_1636: recombination protein RecR [K06187]
- Arnit_2955: recA protein [K03553]
- Arnit_1082: Holliday junction DNA helicase RuvA [K03550]
- Arnit_2457: Holliday junction DNA helicase RuvB [K03551; EC 5.6.2.4]
- Arnit_3150: crossover junction endodeoxyribonuclease RuvC [K01159; EC 3.1.21.10]
- Arnit_1934: AAA ATPase [K03581; EC 3.1.11.5]
- Arnit_3038: DNA polymerase III, alpha subunit [K02337; EC 2.7.7.7]
- Arnit_0002: DNA polymerase III, beta subunit [K02338; EC 2.7.7.7]
- Arnit_2735: DNA polymerase III, subunits gamma and tau [K02343; EC 2.7.7.7]
- Arnit_2834: DNA polymerase III delta [K02340; EC 2.7.7.7]
- Arnit_1731: putative DNA polymerase III delta prime subunit HolB [K02341; EC 2.7.7.7]
- Arnit_0759: DNA polymerase III subunit epsilon [K02342; EC 2.7.7.7]
- Arnit_2158: DNA polymerase III, epsilon subunit [K02342; EC 2.7.7.7]
- Arnit_2267: Exonuclease RNase T and DNA polymerase III [K02342; EC 2.7.7.7]
- Arnit_1396: primosomal protein N' [K04066; EC 5.6.2.4]

The pathway described above: Homologous recombination - Arcobacter nitrofigilis
KEGG pathway ant03440
Class: Genetic Information Processing > Replication and repair
